Organism: Eragrostis curvula
Source: MapMan bin assignment (PLAZA 5.0)

Protein factor (2):
EJB05_01836, EJB05_14865

Protein factor (1):
EJB05_44528

Protein factor (1):
EJB05_42014

MapMan bin: RNA processing > pre-mRNA splicing > U2-type-intron-specific major spliceosome > U4/U6 U5 small nuclear ribonucleoprotein particle (snRNP)
Identifier: 16.2.1.5
Parent bin: RNA processing > pre-mRNA splicing > U2-type-intron-specific major spliceosome
Child terms with annotated genes: RNA processing > pre-mRNA splicing > U2-type-intron-specific major spliceosome > U4/U6 U5 small nuclear ribonucleoprotein particle (snRNP) > protein factor (SNU23) (2); RNA processing > pre-mRNA splicing > U2-type-intron-specific major spliceosome > U4/U6 U5 small nuclear ribonucleoprotein particle (snRNP) > protein factor (PRPF3) (1); RNA processing > pre-mRNA splicing > U2-type-intron-specific major spliceosome > U4/U6 U5 small nuclear ribonucleoprotein particle (snRNP) > protein factor (USP39) (1)
